One subsystem of AGORA2 Gemmiger formicilis ATCC 27749, a genome-scale metabolic model of Gemmiger formicilis ATCC 27749, version 2.01: 5 reactions and 5 genes.
Reactions are grouped by the subsystem they have in other AGORA2 strains.

reaction | equation | compartment | EC | gene rule | PMID
L,L-diaminopimelate aminotransferase | LL-2,6-Diaminoheptanedioate + 2-Oxoglutarate ⇌ L-glutamate + H2O + H+ + 2,3,4,5-Tetrahydrodipicolinate | cytoplasm | 2.6.1.83 | B5D32_RS01430 | -
diaminopimelate epimerase | LL-2,6-Diaminoheptanedioate ⇌ meso-2,6-Diaminoheptanedioate | cytoplasm | 5.1.1.7 | B5D32_RS08190 | -
diaminopimelate decarboxylase | meso-2,6-Diaminoheptanedioate + H+ → CO2 + L-lysine | cytoplasm | 4.1.1.20 | B5D32_RS03160 or B5D32_RS03755 | -
lysine decarboxylase | H+ + L-lysine → 1,5-Diaminopentane + CO2 | cytoplasm | 4.1.1.18 | B5D32_RS12040 | -
L-2-Amino-6-oxopimelate conversion to 2,3,4,5-Tetrahydrodipicolinate (spontaneous) | L-2-Amino-6-oxopimelate → H2O + H+ + 2,3,4,5-Tetrahydrodipicolinate | cytoplasm | - | - | -

Genes: B5D32_RS01430, B5D32_RS03160, B5D32_RS03755, B5D32_RS08190, B5D32_RS12040

Subsystem: Lysine metabolism